UGT1A10: predicted functional interactions
Reactome functional interaction network. Organism: Homo sapiens.

- UGT1A10 has a predicted functional interaction (classifier score) with UGT1A1 (0.93), UGT1A3 (0.98), UGT1A4 (0.98), UGT1A6 (0.96), UGT1A7 (0.99), UGT1A8 (0.95), UGT1A9 (0.98), UGT2B7 (0.91).